Pyrimidine catabolism in Dethiosulfatarculus sandiegensis SPR
Subsystem of EMBL GEMs Dethiosulfatarculus sandiegensis SPR, a genome-scale metabolic model of Dethiosulfatarculus sandiegensis SPR. It holds 3 reactions and 1 gene.
The model file names no subsystems; reactions are grouped by the subsystem or pathway that their identifiers have in BiGG, VMH, KEGG or MetaCyc, so a group may be only a fragment of its pathway.

- 5,6-dihydrouracil + H2O => H+ + N-Carbamoyl-beta-alanine in the cytosol. Dihydropyrimidinase (5,6-dihydrouracil) (EC 3.5.2.2), no gene assigned.
- 2 H+ + H2O + N-Carbamoyl-beta-alanine => Beta-Alanine + CO2 + Ammonium in the cytosol. B-ureidopropionase (EC 3.5.1.6), encoded by WP_082464047.1.
- 5,6-dihydrouracil + NADP+ <=> H+ + NADPH + Uracil in the cytosol. Dihydrouracil dehydrogenase (NADP) (EC 1.3.1.2), no gene assigned.